# Ribosome - Thalassolituus oleivorans MIL-1
KEGG pathway tol03010
Organism: Thalassolituus oleivorans MIL-1 (Prokaryotes > Bacteria > other Gammaproteobacteria > Thalassolituus)
Derived from the reference map by orthology, which does not show that the pathway is active here.
Class: Genetic Information Processing > Translation

Genes
* rrsA (TOL_0319): 16S ribosomal RNA [K01977]
* rrsB (TOL_2455): 16S ribosomal RNA [K01977]
* rrsC (TOL_3252): 16S ribosomal RNA [K01977]
* rrsD (TOL_3255): 16S ribosomal RNA [K01977]
* rrlA (TOL_0322): 23S ribosomal RNA [K01980]
* rrlB (TOL_2454): 23S ribosomal RNA [K01980]
* rrlC (TOL_3251): 23S ribosomal RNA [K01980]
* rrlD (TOL_3254): 23S ribosomal RNA [K01980]
* rrfA (TOL_0323): 5S ribosomal RNA [K01985]
* rrfB (TOL_2453): 5S ribosomal RNA [K01985]
* rrfC (TOL_3250): 5S ribosomal RNA [K01985]
* rrfD (TOL_3253): 5S ribosomal RNA [K01985]
* TOL_2284: 30S ribosomal protein S1 [K02945]
* rpsB (TOL_2446): 30S ribosomal subunit protein S2 [K02967]
* TOL_3444: 30S ribosomal protein S3 [K02982]
* TOL_3426: 30S ribosomal protein S4 [K02986]
* TOL_3433: 30S ribosomal protein S5 [K02988]
* TOL_3345: 30S ribosomal protein S6 [K02990]
* TOL_3454: 30S ribosomal protein S7 [K02992]
* TOL_3436: 30S ribosomal protein S8 [K02994]
* TOL_0400: rpsI gene product [K02996]
* TOL_3451: 30S ribosomal protein S10 [K02946]
* TOL_3427: rpsK gene product [K02948]
* TOL_3455: 30S ribosomal protein S12p (S23e) [K02950]
* TOL_3428: rpsM gene product [K02952]
* TOL_3437: 30S ribosomal protein S14 [K02954]
* rpsO (TOL_2713): 30S ribosomal subunit protein S15 [K02956]
* TOL_2628: 30S ribosomal protein S16 [K02959]
* TOL_3441: 30S ribosomal protein S17 [K02961]
* TOL_3344: 30S ribosomal protein S18 [K02963]
* TOL_3446: 30S ribosomal protein S19 [K02965]
* TOL_2882: 30S ribosomal protein S20 [K02968]
* TOL_0582: 30S ribosomal protein S21 [K02970]
* TOL_3460: rplA gene product [K02863]
* TOL_3447: rplB gene product [K02886]
* TOL_3450: 50S ribosomal protein L3 [K02906]
* TOL_3449: 50S ribosomal protein L4 [K02926]
* TOL_3438: 50S ribosomal protein L5 [K02931]
* TOL_3435: 50S ribosomal protein L6 [K02933]
* TOL_3342: 50S ribosomal protein L9 [K02939]
* TOL_3459: 50S ribosomal protein L10 [K02864]
* TOL_3461: rplK gene product [K02867]
* TOL_3458: 50S ribosomal protein L7/L12 (L23e) [K02935]
* TOL_0399: rplM gene product [K02871]
* TOL_3440: 50S ribosomal protein L14 [K02874]
* TOL_3431: 50S ribosomal protein L15 [K02876]
* TOL_3443: 50S ribosomal protein L16 [K02878]
* TOL_3424: 50S ribosomal protein L17 [K02879]
* TOL_3434: 50S ribosomal protein L18 [K02881]
* TOL_2625: 50S ribosomal protein L19 [K02884]
* TOL_2186: 50S ribosomal protein L20 [K02887]
* TOL_2887: 50S ribosomal protein L21 [K02888]
* TOL_3445: 50S ribosomal protein L22 [K02890]
* TOL_3448: 50S ribosomal protein L23 [K02892]
* TOL_3439: 50S ribosomal protein L24 [K02895]
* TOL_0828: ribosomal 5S rRNA E-loop binding protein Ctc/L25/TL5 [K02897]
* TOL_2886: 50S ribosomal protein L27 [K02899]
* TOL_0213: 50S ribosomal protein L28 [K02902]
* TOL_3442: 50S ribosomal protein L29 [K02904]
* TOL_3432: 50S ribosomal protein L30 [K02907]
* TOL_3209: 50S ribosomal protein L31 [K02909]
* TOL_1645: 50S ribosomal protein L32 [K02911]
* TOL_0214: 50S ribosomal protein L33 [K02913]
* TOL_3731: 50S ribosomal protein L34 [K02914]
* TOL_2187: 50S ribosomal protein L35 [K02916]
* TOL_3429: 50S ribosomal protein L36 [K02919]
